# Mycolic acid biosynthesis - Citrifermentans bemidjiense
KEGG pathway gbm00074
Organism: Citrifermentans bemidjiense (Prokaryotes > Bacteria > Thermodesulfobacteriota > Citrifermentans)
Derived from the reference map by orthology, which does not show that the pathway is active here.
Class: Metabolism > Lipid metabolism

Mycolic acids are alpha-alkyl, beta-hydroxy long-chain fatty acids, which are essential components of the cell walls of mycobacteria and related bacteria such as Nocardia and Rhodococcus. The structures of mycolic acids are composed of a meromycolic chain and an alpha-branch. Functional groups and carbon chain lengths vary depending on the genus, species and strain levels of bacteria. Corynebacteria also synthesize mycolic acids, called corynomycolic acids, which are shorter and less modified than mycobacterial mycolic acids. In mycobacteria, the biosynthetic pathway starts with de novo synthesis and elongation of fatty acids by FAS I and FAS II, respectively. FAS II products undergo further elongation, desaturation and modification to produce meromycolic acids, while carboxylation of very-long-chain acyl-CoA further elongated by FAS I yields carboxyacyl-CoA (alpha-branch). Mycolic beta-ketoester formed by condensation of the activated meromycolic chain and the carboxylated acyl chain, upon reduction, leads to the mature mycolate, TMM (trehalose monomycolate). Mycolyltransferase (Ag85) then catalyzes the transfer of a mycolate from TMM to the cell wall arabinogalactan and to other TMMs to form mAGP and TDM (trehalose dimycolate), respectively.

Reactions:
* Malonyl-CoA + Acyl-carrier protein => Malonyl-[acyl-carrier protein]. Malonyl-CoA + Acyl-carrier protein <=> CoA + Malonyl-[acyl-carrier protein] (R01626, EC 2.3.1.39). Catalysed by [acyl-carrier-protein] S-malonyltransferase: fabD (Gbem_3107).
* Apo-[acyl-carrier protein] => Acyl-carrier protein. CoA + Apo-[acyl-carrier protein] <=> Adenosine 3',5'-bisphosphate + Acyl-carrier protein (R01625, EC 2.7.8.7). Catalysed by holo-[acyl-carrier protein] synthase: acpS-1 (Gbem_1260).

Other genes on the map:
* acpP-5 (Gbem_0547): acyl carrier protein [K02078]
* acpP-2 (Gbem_3105): acyl carrier protein [K02078]
